# Bacterial secretion system - Anaerococcus prevotii
KEGG pathway apr03070
Organism: Anaerococcus prevotii (Prokaryotes > Bacteria > other Bacillota > Anaerococcus)
The steps and any description are KEGG's general ones. This genome's genes are matched to them by orthology.
Class: Environmental Information Processing > Membrane transport

Genes
- Apre_1149: preprotein translocase, SecE subunit [K03073]
- Apre_0769: preprotein translocase, SecG subunit [K03075]
- Apre_1554: preprotein translocase, SecY subunit [K03076]
- Apre_0908: YajC family protein [K03210]
- Apre_1736: 60 kDa inner membrane insertion protein [K03217]
- Apre_1249: preprotein translocase, SecA subunit [K03070; EC 7.4.2.8]
- Apre_0958: signal recognition particle-docking protein FtsY [K03110]
- Apre_1304: signal recognition particle protein [K03106; EC 3.6.5.4]
- Apre_1805: TRAG family protein
